Organism: Thermomonospora umbrina. Proteins placed by automatic annotation (unreviewed entries).

Sub-pathway: CoA from (R)-pantothenate
Step 1 of 5: pantothenate kinase (EC 2.7.1.33). Genes: coaX (DFJ69_3436, A0A3D9SPR6)
  (R)-pantothenate + ATP = (R)-4'-phosphopantothenate + ADP + H(+) [RHEA:16373]
Step 3 of 5: phosphopantothenoylcysteine decarboxylase (EC 4.1.1.36); phosphopantothenate--cysteine ligase (CTP) (EC 6.3.2.5). Genes: coaBC (DFJ69_5103, A0A3D9SYI9)
  N-[(R)-4-phosphopantothenoyl]-L-cysteine + H(+) = (R)-4'-phosphopantetheine + CO2 [RHEA:16793]
  (R)-4'-phosphopantothenate + L-cysteine + CTP = N-[(R)-4-phosphopantothenoyl]-L-cysteine + CMP + diphosphate + H(+) [RHEA:19397]
Step 4 of 5: pantetheine-phosphate adenylyltransferase (EC 2.7.7.3). Genes: coaD (DFJ69_4580, A0A3D9T1H2)
  (R)-4'-phosphopantetheine + ATP + H(+) = 3'-dephospho-CoA + diphosphate [RHEA:19801]
Step 5 of 5: dephospho-CoA kinase (EC 2.7.1.24). Genes: coaE (DFJ69_5302, A0A3D9T3E8)
  3'-dephospho-CoA + ATP = ADP + CoA + H(+) [RHEA:18245]

Pathway: coenzyme A biosynthesis (cofactor biosynthesis) in Thermomonospora umbrina.
